Glycine, serine, alanine, and threonine metabolism in uncultured Blautia sp ERR1022314
Subsystem of AGORA2 uncultured Blautia sp ERR1022314, a genome-scale metabolic model of uncultured Blautia sp ERR1022314, version 2.01. It holds 22 reactions and 68 genes.

reaction | equation | compartment | EC | gene rule | PMID
aspartate kinase, irreversible | L-aspartate + ATP -> 4-Phospho-L-aspartate + ADP | cytosol | - | uncultured_Blautia_sp_ERR1022314.RAST.CDS.6892 or uncultured_Blautia_sp_ERR1022314.RAST.CDS.6026 | -
aspartate-semialdehyde dehydrogenase | L-Aspartate 4-semialdehyde + NADP+ + phosphate <-> 4-Phospho-L-aspartate + H+ + NADPH | cytosol | 1.2.1.11 | uncultured_Blautia_sp_ERR1022314.RAST.CDS.108 or uncultured_Blautia_sp_ERR1022314.RAST.CDS.4940 | -
choline dehydrogenase | Choline + NAD+ -> betaine aldehyde + H+ + NADH | cytosol | 1.1.1.-, 1.1.1.1 | uncultured_Blautia_sp_ERR1022314.RAST.CDS.5850 or uncultured_Blautia_sp_ERR1022314.RAST.CDS.2661 or uncultured_Blautia_sp_ERR1022314.RAST.CDS.5854 or uncultured_Blautia_sp_ERR1022314.RAST.CDS.6357 or uncultured_Blautia_sp_ERR1022314.RAST.CDS.4327 or uncultured_Blautia_sp_ERR1022314.RAST.CDS.6131 or uncultured_Blautia_sp_ERR1022314.RAST.CDS.6050 or uncultured_Blautia_sp_ERR1022314.RAST.CDS.6065 or uncultured_Blautia_sp_ERR1022314.RAST.CDS.5987 or uncultured_Blautia_sp_ERR1022314.RAST.CDS.5624 or uncultured_Blautia_sp_ERR1022314.RAST.CDS.4172 | -
pro-D[c]:oxygen oxidoreductase (deaminating) | O2 + D-proline -> 1-pyrroline-2-carboxylate + Hydrogen peroxide + H+ | cytosol | 1.4.3.3 | uncultured_Blautia_sp_ERR1022314.RAST.CDS.6577 or uncultured_Blautia_sp_ERR1022314.RAST.CDS.6060 | -
homoserine dehydrogenase (NADH) | L-homoserine + NAD+ <-> L-Aspartate 4-semialdehyde + H+ + NADH | cytosol | 1.1.1.3 | uncultured_Blautia_sp_ERR1022314.RAST.CDS.3249 or uncultured_Blautia_sp_ERR1022314.RAST.CDS.6893 or uncultured_Blautia_sp_ERR1022314.RAST.CDS.4156 | -
homoserine dehydrogenase (NADPH) | L-homoserine + NADP+ <-> L-Aspartate 4-semialdehyde + H+ + NADPH | cytosol | 1.1.1.3 | uncultured_Blautia_sp_ERR1022314.RAST.CDS.4156 or uncultured_Blautia_sp_ERR1022314.RAST.CDS.6893 or uncultured_Blautia_sp_ERR1022314.RAST.CDS.3249 | -
homoserine kinase | ATP + L-homoserine -> ADP + H+ + O-phosphonato-L-homoserine(2-) | cytosol | 2.7.1.39 | uncultured_Blautia_sp_ERR1022314.RAST.CDS.6819 | -
Threonine Synthase | H2O + O-phosphonato-L-homoserine(2-) -> phosphate + L-threonine | cytosol | 4.2.3.1 | uncultured_Blautia_sp_ERR1022314.RAST.CDS.3130 or uncultured_Blautia_sp_ERR1022314.RAST.CDS.2603 | -
Threonine aldolase | L-threonine -> Acetaldehyde + Glycine | cytosol | - | uncultured_Blautia_sp_ERR1022314.RAST.CDS.5991 or uncultured_Blautia_sp_ERR1022314.RAST.CDS.1918 | -
5-aminolevulinate synthase | Glycine + H+ + Succinyl-CoA -> 5-Amino-4-oxopentanoate + CO2 + CoA | cytosol | 2.3.1.37 | - | -
glycine-cleavage complex | Glycine + H+ + Lipoylprotein -> S-Aminomethyldihydrolipoylprotein + CO2 | cytosol | 1.4.4.2 | uncultured_Blautia_sp_ERR1022314.RAST.CDS.6149 or uncultured_Blautia_sp_ERR1022314.RAST.CDS.6150 | -
glycine cleavage complex | S-Aminomethyldihydrolipoylprotein + 5,6,7,8-Tetrahydrofolate -> Dihydrolipolprotein + 5,10-Methylenetetrahydrofolate + Ammonium | cytosol | 2.1.2.10 | uncultured_Blautia_sp_ERR1022314.RAST.CDS.6152 and (uncultured_Blautia_sp_ERR1022314.RAST.CDS.6151 or uncultured_Blautia_sp_ERR1022314.RAST.CDS.4897) | -
glycine-cleavage complex | Dihydrolipolprotein + NAD+ -> H+ + Lipoylprotein + NADH | cytosol | 1.8.1.4 | uncultured_Blautia_sp_ERR1022314.RAST.CDS.4894 or uncultured_Blautia_sp_ERR1022314.RAST.CDS.6118 or uncultured_Blautia_sp_ERR1022314.RAST.CDS.737 | -
L-Threonine Deaminase | L-threonine -> 2-Oxobutanoate + Ammonium | cytosol | 4.3.1.19 | (uncultured_Blautia_sp_ERR1022314.RAST.CDS.6761 or uncultured_Blautia_sp_ERR1022314.RAST.CDS.2138) or uncultured_Blautia_sp_ERR1022314.RAST.CDS.4873 | -
3-Phospho-D-glycerateNAD+ 2-oxidoreductase | 3-Phospho-D-glycerate + NAD+ <-> 3-phosphonatooxypyruvate(3-) + H+ + NADH | cytosol | 1.1.1.95 | uncultured_Blautia_sp_ERR1022314.RAST.CDS.3472 or uncultured_Blautia_sp_ERR1022314.RAST.CDS.6146 or uncultured_Blautia_sp_ERR1022314.RAST.CDS.5852 or uncultured_Blautia_sp_ERR1022314.RAST.CDS.6346 or uncultured_Blautia_sp_ERR1022314.RAST.CDS.3543 or uncultured_Blautia_sp_ERR1022314.RAST.CDS.2256 or uncultured_Blautia_sp_ERR1022314.RAST.CDS.2459 or uncultured_Blautia_sp_ERR1022314.RAST.CDS.5560 or uncultured_Blautia_sp_ERR1022314.RAST.CDS.2263 or uncultured_Blautia_sp_ERR1022314.RAST.CDS.5956 or uncultured_Blautia_sp_ERR1022314.RAST.CDS.5627 or uncultured_Blautia_sp_ERR1022314.RAST.CDS.40 or uncultured_Blautia_sp_ERR1022314.RAST.CDS.4838 or uncultured_Blautia_sp_ERR1022314.RAST.CDS.6361 or uncultured_Blautia_sp_ERR1022314.RAST.CDS.4629 or uncultured_Blautia_sp_ERR1022314.RAST.CDS.969 or uncultured_Blautia_sp_ERR1022314.RAST.CDS.1440 or uncultured_Blautia_sp_ERR1022314.RAST.CDS.1306 or uncultured_Blautia_sp_ERR1022314.RAST.CDS.5380 or uncultured_Blautia_sp_ERR1022314.RAST.CDS.5447 or uncultured_Blautia_sp_ERR1022314.RAST.CDS.5305 or uncultured_Blautia_sp_ERR1022314.RAST.CDS.6006 | -
Phosphoserine Transaminase | 3-phosphonatooxypyruvate(3-) + L-glutamate -> 2-Oxoglutarate + O-Phospho-L-serine | cytosol | 2.6.1.52 | uncultured_Blautia_sp_ERR1022314.RAST.CDS.1439 or uncultured_Blautia_sp_ERR1022314.RAST.CDS.4837 | -
Phosphoserine Phosphatase (L-Serine) | H2O + O-Phospho-L-serine -> phosphate + L-serine | cytosol | 3.1.3.3 | uncultured_Blautia_sp_ERR1022314.RAST.CDS.6819 | -
glycine hydroxymethyltransferase | L-serine + 5,6,7,8-Tetrahydrofolate -> Glycine + H2O + 5,10-Methylenetetrahydrofolate | cytosol | - | uncultured_Blautia_sp_ERR1022314.RAST.CDS.4392 or uncultured_Blautia_sp_ERR1022314.RAST.CDS.5946 or uncultured_Blautia_sp_ERR1022314.RAST.CDS.232 or uncultured_Blautia_sp_ERR1022314.RAST.CDS.5843 or uncultured_Blautia_sp_ERR1022314.RAST.CDS.5267 | -
serine-pyruvate aminotransferase | Pyruvate + L-serine <-> L-alanine + 3-hydroxypyruvate | cytosol | 2.6.1.51 | uncultured_Blautia_sp_ERR1022314.RAST.CDS.5783 | -
sarcosine oxidase | H2O + O2 + Sarcosine -> formaldehyde + Glycine + Hydrogen peroxide | cytosol | 1.5.3.1 | uncultured_Blautia_sp_ERR1022314.RAST.CDS.6574 | -
d_Serine deaminase | D-serine -> Ammonium + Pyruvate | cytosol | 4.3.1.18 | uncultured_Blautia_sp_ERR1022314.RAST.CDS.4389 | -
L-allo-Threonine Aldolase | L-Allo-threonine -> Acetaldehyde + Glycine | cytosol | - | uncultured_Blautia_sp_ERR1022314.RAST.CDS.5991 or uncultured_Blautia_sp_ERR1022314.RAST.CDS.1918 | -